One subsystem of AGORA2 Paeniclostridium sordellii W2948, a genome-scale metabolic model of Paeniclostridium sordellii W2948, version 2.01: 3 reactions and 1 gene.
Reactions are grouped by the subsystem they have in other AGORA2 strains.

reaction | equation | compartment | EC | gene rule | PMID
a-galactosidase (melibiose) | H2O + Melibiose → D-Galactose + D-glucose | cytoplasm | 3.2.1.22 | Paeniclostridium_sordellii_W2948__.RAST.CDS.1803 | -
a-galactosidase (stachyose) | H2O + Stachyose ⇌ D-Galactose + Raffinose | cytoplasm | 3.2.1.22 | Paeniclostridium_sordellii_W2948__.RAST.CDS.1803 | -
Raffinose galactohydrolase | H2O + Raffinose → D-Galactose + Sucrose | cytoplasm | 3.2.1.22 | Paeniclostridium_sordellii_W2948__.RAST.CDS.1803 | -

Subsystem: Plant polysaccharide degradation